Hydrogen sulfide biosynthesis in Methanoregula formicica SMSP

Class: Sulfur metabolism. Proteins placed by automatic annotation (unreviewed entries).

Sub-pathway: sulfite from sulfate
Step 2 of 3: adenylyl-sulfate kinase (EC 2.7.1.25). Genes: cysC (Metfor_0419, L0H9R5)
  adenosine 5'-phosphosulfate + ATP = 3'-phosphoadenylyl sulfate + ADP + H(+) [RHEA:24152]
